Pyridoxine 5'-phosphate biosynthesis in Sphingobium psychrophilum

Class: Cofactor biosynthesis. Proteins placed by automatic annotation (unreviewed entries).

Sub-pathway: pyridoxine 5'-phosphate from D-erythrose 4-phosphate
Step 4 of 5: 4-hydroxythreonine-4-phosphate dehydrogenase (EC 1.1.1.262). Genes: pdxA (HHL08_02165, A0A7X9WSB6)
  4-(phosphooxy)-L-threonine + NAD(+) = 3-amino-2-oxopropyl phosphate + CO2 + NADH [RHEA:32275]
Step 5 of 5: pyridoxine 5'-phosphate synthase (EC 2.6.99.2). Genes: pdxJ (HHL08_17115, A0A7X9WXT6)
  3-amino-2-oxopropyl phosphate + 1-deoxy-D-xylulose 5-phosphate = pyridoxine 5'-phosphate + phosphate + 2 H2O + H(+) [RHEA:15265]
